Chorismate biosynthesis in Allobogoriella caseilytica

Class: Metabolic intermediate biosynthesis. Proteins placed by automatic annotation (unreviewed entries).

Sub-pathway: chorismate from D-erythrose 4-phosphate and phosphoenolpyruvate
Step 1 of 7: 3-deoxy-7-phosphoheptulonate synthase (EC 2.5.1.54). Genes: EDD31_0111 (A0A3N2B915)
  D-erythrose 4-phosphate + phosphoenolpyruvate + H2O = 7-phospho-2-dehydro-3-deoxy-D-arabino-heptonate + phosphate [RHEA:14717]
Step 2 of 7: 3-dehydroquinate synthase (EC 4.2.3.4); shikimate kinase (EC 2.7.1.71). Genes: aroK (EDD31_0041, A0A3N2B9C7)
  7-phospho-2-dehydro-3-deoxy-D-arabino-heptonate = 3-dehydroquinate + phosphate [RHEA:21968]
  shikimate + ATP = 3-phosphoshikimate + ADP + H(+) [RHEA:13121]
Step 3 of 7: 3-dehydroquinate dehydratase (EC 4.2.1.10). Genes: aroD (EDD31_2445, A0A3N2BFQ5)
  3-dehydroquinate = 3-dehydroshikimate + H2O [RHEA:21096]
Step 5 of 7: shikimate kinase (EC 2.7.1.71). Genes: aroK (EDD31_0040, A0A3N2B8U6)
  shikimate + ATP = 3-phosphoshikimate + ADP + H(+) [RHEA:13121]
Step 6 of 7: 3-phosphoshikimate 1-carboxyvinyltransferase (EC 2.5.1.19). Genes: aroA (EDD31_2149, A0A3N2BES2)
  3-phosphoshikimate + phosphoenolpyruvate = 5-O-(1-carboxyvinyl)-3-phosphoshikimate + phosphate [RHEA:21256]
Step 7 of 7: chorismate synthase (EC 4.2.3.5). Genes: aroC (EDD31_0042, A0A3N2B8V0)
  5-O-(1-carboxyvinyl)-3-phosphoshikimate = chorismate + phosphate [RHEA:21020]
